# Allocoprobacillus halotolerans LH1062

Carbohydrate-active enzymes of this genome, by CAZy family (locus or protein name [GenBank protein]).
Taxonomy ID: 2944914
Lineage: cellular organisms; Bacteria; Bacillati; Bacillota; Erysipelotrichia; Erysipelotrichales; Erysipelotrichaceae; Allocoprobacillus
Glycoside Hydrolases (GH) in 61 proteins; GlycosylTransferases (GT) in 39 proteins; Polysaccharide Lyases (PL) in 1 proteins; Carbohydrate Esterases (CE) in 2 proteins; Carbohydrate-Binding Modules (CBM) in 5 proteins

GH1
  NMU03_11750 (fragment) [UTY38341.1]
  NMU03_02895 [UTY39774.1]
  NMU03_05070 [UTY40172.1]
  NMU03_09085 [UTY37879.1]
  NMU03_06375 (fragment) [UTY40402.1]
  NMU03_09780 (fragment) [UTY37993.1]
  NMU03_02890 [UTY39773.1]
  NMU03_05690 [UTY40280.1]
  NMU03_05325 [UTY40219.1]
  NMU03_02105 [UTY39644.1]
  NMU03_02840 [UTY39764.1]
  NMU03_11755 (fragment) [UTY40851.1]
  NMU03_09775 (fragment) [UTY37992.1]
  NMU03_04565 [UTY40079.1]
  NMU03_08385 [UTY40754.1]
  NMU03_04530 [UTY40072.1]
  NMU03_02165 [UTY40925.1]
  NMU03_13435 [UTY38613.1]
  NMU03_05715 [UTY40283.1]
  NMU03_05905 [UTY40317.1]
  NMU03_09715 [UTY37981.1]
  NMU03_13430 [UTY38612.1]
  NMU03_03015 (fragment) [UTY39794.1]
  NMU03_08015 [UTY40689.1]
  NMU03_04375 (AscB) [UTY40046.1]
  NMU03_06380 (fragment) [UTY40403.1]
GH2
  NMU03_07260 [UTY40564.1]
GH4
  NMU03_02800 [UTY39758.1]
  NMU03_07985 [UTY40683.1]
  NMU03_05635 [UTY40270.1]
GH13
  NMU03_15815 [UTY39025.1]
  NMU03_05560 [UTY40259.1]
  NMU03_03990 (fragment) [UTY39975.1]
GH23
  NMU03_01130 [UTY39466.1]
  NMU03_16185 [UTY39090.1]
  NMU03_01485 [UTY39535.1]
GH25
  NMU03_01150 (fragment) [UTY39470.1]
  NMU03_01145 (fragment) [UTY39469.1]
  NMU03_01360 [UTY39511.1]
  NMU03_06695 [UTY40464.1]
  NMU03_10490 [UTY38118.1]
GH32
  NMU03_07500 [UTY40606.1]
  NMU03_04245 [UTY40022.1]
GH36
  NMU03_16025 (fragment) [UTY39063.1]
  NMU03_05145 [UTY40186.1]
  NMU03_16030 (fragment) [UTY40889.1]
GH42
  NMU03_05140 [UTY40185.1]
GH73
  NMU03_15375 [UTY38946.1]
GH77
  NMU03_13330 (MalQ) (fragment) [UTY40867.1]
  NMU03_13325 (fragment) [UTY38598.1]
GH84
  NMU03_02645 [UTY39730.1]
GH112
  NMU03_15450 (GnpA) [UTY38957.1]
GH170
  NMU03_05875 [UTY40312.1]
  NMU03_02730 (fragment) [UTY40784.1]
  NMU03_02735 (fragment) [UTY39745.1]
  NMU03_02750 [UTY39748.1]
  NMU03_06855 [UTY40492.1]
GHnc
  NMU03_01355 [UTY39510.1]
  NMU03_01155 [UTY39471.1]
GT2
  NMU03_03050 (fragment) [UTY39801.1]
  NMU03_10570 (fragment) [UTY38132.1]
  NMU03_03895 (fragment) [UTY39957.1]
  NMU03_11660 (fragment) [UTY38327.1]
  NMU03_10340 (fragment) [UTY38092.1]
  NMU03_10325 (fragment) [UTY38089.1]
  NMU03_10415 (fragment) [UTY38105.1]
  NMU03_10630 (fragment) [UTY38142.1]
  NMU03_03865 (fragment) [UTY39951.1]
  NMU03_11655 (fragment) [UTY38326.1]
  NMU03_10650 (fragment) [UTY38146.1]
  NMU03_10625 [UTY38141.1]
  NMU03_10330 (fragment) [UTY38090.1]
  NMU03_10620 [UTY38140.1]
  NMU03_10645 (fragment) [UTY38145.1]
  NMU03_11690 [UTY38333.1]
  NMU03_10300 (fragment) [UTY38084.1]
  NMU03_03045 (fragment) [UTY39800.1]
GT4
  NMU03_11930 (fragment) [UTY38369.1]
  NMU03_03900 (fragment) [UTY39958.1]
  NMU03_10655 [UTY38147.1]
  NMU03_11925 (fragment) [UTY38368.1]
  NMU03_03915 (fragment) [UTY39960.1]
  NMU03_03905 (fragment) [UTY39959.1]
  NMU03_11940 [UTY38371.1]
  NMU03_03910 (fragment) [UTY40797.1]
GT5
  NMU03_09280 (GlgA) [UTY37909.1]
GT8
  NMU03_03885 (fragment) [UTY39955.1]
  NMU03_03890 (fragment) [UTY39956.1]
GT14
  NMU03_10605 [UTY38137.1]
GT28
  NMU03_11865 (MurG) [UTY38359.1]
GT35
  NMU03_04020 [UTY39980.1]
GT51
  NMU03_15600 (fragment) [UTY38984.1]
  NMU03_02590 (fragment) [UTY40783.1]
GT113
  NMU03_10350 (fragment) [UTY38094.1]
GT119
  NMU03_03155 [UTY39822.1]
  NMU03_14780 [UTY38840.1]
GT121
  NMU03_08705 [UTY37810.1]
GT129
  NMU03_10335 (fragment) [UTY38091.1]
PL8+CBM32
  NMU03_09795 [UTY37996.1]
CE9
  NMU03_05870 (NagA) [UTY40311.1]
  NMU03_14070 (NagA) [UTY38717.1]
CBM32+CBM32+CBM32+CBM32+CBM32
  NMU03_09800 [UTY40835.1]
CBM48+GH13
  NMU03_04025 (GlgB) [UTY39981.1]
  NMU03_03995 (fragment) [UTY39976.1]
CBM50
  NMU03_13160 [UTY38580.1]